# Naphthalene degradation - Mycolicibacterium rhodesiae
KEGG pathway mrh00626
Organism: Mycolicibacterium rhodesiae (Prokaryotes > Bacteria > Actinomycetota > Mycolicibacterium)
Projected from a reference pathway through KEGG orthologs, so not all of it need apply to this organism.
Class: Metabolism > Xenobiotics biodegradation and metabolism

[Reactions]
  1-Hydroxymethylnaphthalene => 1-Naphthaldehyde. 1-Hydroxymethylnaphthalene + NAD+ <=> 1-Naphthaldehyde + NADH + H+ (R06917, EC 1.1.1.1). Catalysed by S-(hydroxymethyl)glutathione dehydrogenase / alcohol dehydrogenase: MycrhN_2407; alcohol dehydrogenase, propanol-preferring: MycrhN_4847.
  (2-Naphthyl)methanol => 2-Naphthaldehyde. (2-Naphthyl)methanol + NAD+ <=> 2-Naphthaldehyde + NADH + H+ (R06927, EC 1.1.1.1). Catalysed by S-(hydroxymethyl)glutathione dehydrogenase / alcohol dehydrogenase: MycrhN_2407; alcohol dehydrogenase, propanol-preferring: MycrhN_4847.
